Carbohydrate-active enzymes of one genome, by CAZy family (locus or protein name [GenBank protein]).
Glycoside Hydrolases (GH) in 44 proteins; GlycosylTransferases (GT) in 24 proteins; Polysaccharide Lyases (PL) in 2 proteins; Carbohydrate Esterases (CE) in 3 proteins; Carbohydrate-Binding Modules (CBM) in 17 proteins

GH1 (7): SAMEA3713964_00764 (BglA) (fragment) [VFI51932.1]; SAMEA3713964_00536 (Lacg_1) [VFI51481.1]; SAMEA3713964_01179 (Lacg_2) [VFI53100.1]; SAMEA3713964_00355 (Gmud_1) [VFI51120.1]; SAMEA3713964_01965 (Gmud_2) [VFI55117.1]; SAMEA3713964_00623 (BglH) [VFI51651.1]; SAMEA3713964_00386 (CelA) [VFI51181.1]
GH2+CBM71+CBM71 (1): SAMEA3713964_00681 (LacZ) [VFI51770.1]
GH13 (5): SAMEA3713964_01804 (GtfA) [VFI54811.1]; SAMEA3713964_01057 (Nplt_2) (fragment) [VFI52733.1]; SAMEA3713964_01354 (AmyS) [VFI53623.1]; SAMEA3713964_01792 (TreC) [VFI54787.1]; SAMEA3713964_00423 (DexB) [VFI51257.1]
GH20 (1): SAMEA3713964_00005 [VFI50433.1]
GH20+GH20 (1): SAMEA3713964_00154 (Strh_1) [VFI50711.1]
GH23 (1): SAMEA3713964_01037 [VFI52671.1]
GH25 (3): SAMEA3713964_01116 (Lyta_4) [VFI52909.1]; SAMEA3713964_01527 (LytC) [VFI54147.1]; SAMEA3713964_00999 [VFI52560.1]
GH29 (1): SAMEA3713964_00010 [VFI50443.1]
GH31 (1): SAMEA3713964_00396 (YicI) [VFI51201.1]
GH32 (2): SAMEA3713964_01703 (SacA) [VFI54612.1]; SAMEA3713964_01654 (ScrB) [VFI54517.1]
GH35 (1): SAMEA3713964_00156 (BgaC) [VFI50715.1]
GH36 (1): SAMEA3713964_01808 (AgaN) [VFI54819.1]
GH38 (1): SAMEA3713964_00007 (MngB) [VFI50437.1]
GH73 (1): SAMEA3713964_00978 (Lytb_3) [VFI52494.1]
GH77 (1): SAMEA3713964_02074 (MalM) [VFI55345.1]
GH85+CBM32 (1): SAMEA3713964_00554 (Strh_2) [VFI51513.1]
GH88 (1): SAMEA3713964_00405 (UgL) [VFI51221.1]
GH92 (1): SAMEA3713964_00009 [VFI50441.1]
GH95 (2): SAMEA3713964_00022 [VFI50467.1]; SAMEA3713964_01587 [VFI54325.1]
GH98+CBM47+CBM47+CBM47 (1): SAMEA3713964_00021 [VFI50465.1]
GH101+CBM32 (1): SAMEA3713964_00445 [VFI51303.1]
GH125 (1): SAMEA3713964_00008 [VFI50439.1]
GH185 (1): SAMEA3713964_00534 [VFI51477.1]
GT2 (7): SAMEA3713964_00434 (EpsI) [VFI51278.1]; SAMEA3713964_01338 (HyaD) [VFI53575.1]; SAMEA3713964_00170 (Kfoc_1) (fragment) [VFI50746.1]; SAMEA3713964_00187 (PgaC) [VFI50780.1]; SAMEA3713964_01551 (GtrB) [VFI54218.1]; SAMEA3713964_00230 (Kfoc_2) [VFI50870.1]; SAMEA3713964_00171 (fragment) [VFI50748.1]
GT4 (4): SAMEA3713964_01073 (CpoA) [VFI52778.1]; SAMEA3713964_01339 (CotsA) [VFI53578.1]; SAMEA3713964_00229 (EpsG) (fragment) [VFI50868.1]; SAMEA3713964_01074 (MgtA) [VFI52782.1]
GT5 (1): SAMEA3713964_01126 (GlgA) [VFI52939.1]
GT28 (1): SAMEA3713964_00719 (MurG) [VFI51850.1]
GT35 (1): SAMEA3713964_02073 (Glgp-2) [VFI55343.1]
GT51 (3): SAMEA3713964_00446 (Pbp1A) [VFI51305.1]; SAMEA3713964_01930 (Pbp2A) [VFI55047.1]; SAMEA3713964_02066 (Pbp1B) [VFI55328.1]
GT111 (1): SAMEA3713964_00432 (WciB) (fragment) [VFI51274.1]
GT113 (1): SAMEA3713964_00438 [VFI51287.1]
GT119 (2): SAMEA3713964_01064 (FtsW) [VFI52755.1]; SAMEA3713964_00829 (RodA) [VFI52066.1]
GT121 (1): SAMEA3713964_01803 [VFI54809.1]
GT125 (1): SAMEA3713964_00433 (WzY) [VFI51276.1]
GTnc (1): SAMEA3713964_00436 (WchN) [VFI51282.1]
PL12 (1): SAMEA3713964_00410 [VFI51231.1]
CE4 (1): SAMEA3713964_01439 (PgdA) [VFI53883.1]
CE7 (1): SAMEA3713964_01627 (CaH) [VFI54443.1]
CE9 (1): SAMEA3713964_02000 (NagA) [VFI55215.1]
CBM34+GH13 (1): SAMEA3713964_01056 (Nplt_1) (fragment) [VFI52730.1]
CBM40+GH33 (1): neuraminidase (Nana_3) [VFI54437.1]
CBM40+GH33+GH33 (2): SAMEA3713964_01314 (Nanb_1) [VFI53507.1]; SAMEA3713964_01618 (Nanb_2) [VFI54416.1]
CBM41+CBM41+CBM48+GH13 (1): SAMEA3713964_00358 (Pula_1) [VFI51127.1]
CBM41+CBM48+GH13 (1): SAMEA3713964_01121 (Pula_2) [VFI52924.1]
CBM47 (1): SAMEA3713964_00849 (fragment) [VFI52115.1]
CBM48+GH13 (1): SAMEA3713964_01123 (GlgB) [VFI52930.1]
CBM50 (2): SAMEA3713964_00193 (XlyA) [VFI50792.1]; SAMEA3713964_02007 [VFI55229.1]
CBM70+PL8 (1): SAMEA3713964_00398 [VFI51205.1]

Together, these records describe Streptococcus pneumoniae 2245STDY6178828.